Organism: Alteraurantiacibacter aquimixticola. Proteins placed by automatic annotation (unreviewed entries).

Other members. Genes: E5222_01805 (A0A4T3F3A5)

Pathway: nitrate reduction (assimilation) (nitrogen metabolism) in Alteraurantiacibacter aquimixticola.
